Organism: Aspergillus ochraceoroseus. Proteins placed by automatic annotation (unreviewed entries).

Sub-pathway: thiamine phosphate from 4-amino-2-methyl-5-diphosphomethylpyrimidine and 4-methyl-5-(2-phosphoethyl)-thiazole
Step 1 of 1: thiamine phosphate synthase (EC 2.5.1.3); hydroxyethylthiazole kinase (EC 2.7.1.50). Genes: AOCH_000545 (A0A0F8UP81)
  2-(2-carboxy-4-methylthiazol-5-yl)ethyl phosphate + 4-amino-2-methyl-5-(diphosphooxymethyl)pyrimidine + 2 H(+) = thiamine phosphate + CO2 + diphosphate [RHEA:47848]
  2-[(2R,5Z)-2-carboxy-4-methylthiazol-5(2H)-ylidene]ethyl phosphate + 4-amino-2-methyl-5-(diphosphooxymethyl)pyrimidine + 2 H(+) = thiamine phosphate + CO2 + diphosphate [RHEA:47844]
  4-methyl-5-(2-phosphooxyethyl)-thiazole + 4-amino-2-methyl-5-(diphosphooxymethyl)pyrimidine + H(+) = thiamine phosphate + diphosphate [RHEA:22328]
  5-(2-hydroxyethyl)-4-methylthiazole + ATP = 4-methyl-5-(2-phosphooxyethyl)-thiazole + ADP + H(+) [RHEA:24212]

Not placed at a step:
Member. Genes: AOCH_005520 (A0A0F8UVG1)
  N(6)-(pyridoxal phosphate)-L-lysyl-[4-amino-5-hydroxymethyl-2-methylpyrimidine phosphate synthase] + L-histidyl-[4-amino-5-hydroxymethyl-2-methylpyrimidine phosphate synthase] + 2 Fe(3+) + 4 H2O = L-lysyl-[4-amino-5-hydroxymethyl-2-methylpyrimidine phosphate synthase] + (2S)-2-amino-5-hydroxy-4-oxopentanoyl-[4-amino-5-hydroxymethyl-2-methylpyrimidine phosphate synthase] + 4-amino-2-methyl-5-(phosphooxymethyl)pyrimidine + 3-oxopropanoate + 2 Fe(2+) + 2 H(+) [RHEA:65756]
Other members. Genes: AOCH_005415 (A0A0F8UEQ2)

Pathway: thiamine diphosphate biosynthesis (cofactor biosynthesis) in Aspergillus ochraceoroseus.
